A KEGG organism pathway
Organism: Francisella marina (Prokaryotes > Bacteria > other Gammaproteobacteria > Francisella)
The steps and any description are KEGG's general ones. This genome's genes are matched to them by orthology.

[Interactions and regulation (reference wiring, genes placed by orthology)]
  F0R74_05020 [iscS] activates F0R74_08985 [TST].
  F0R74_05020 [iscS] activates F0R74_02625 [tusA].
  F0R74_05020 [iscS] activates F0R74_04545 [moeB].
  F0R74_01130 [tusE] activates mnmA/F0R74_02620 [mnmA] by binding.

[Genes]
  F0R74_02620: tRNA (5-methylaminomethyl-2-thiouridylate)-methyltransferase [K00566; EC 2.8.1.13]
  mnmA (F0R74_08920): tRNA 2-thiouridine(34) synthase MnmA [K00566; EC 2.8.1.13]
  F0R74_08985: rhodanese-like domain-containing protein [K01011; EC 2.8.1.1, 2.8.1.2]
  thiS (F0R74_04560): sulfur carrier protein [K03154]
  F0R74_02625: recombinase [K04085; EC 2.8.1.-]
  F0R74_05020: cysteine desulfurase [K04487; EC 2.8.1.7]
  F0R74_01130: TusE/DsrC/DsvC family sulfur relay protein [K11179; EC 2.8.1.-]
  F0R74_04545: HesA/MoeB/ThiF family protein [K21029; EC 2.7.7.80]

Name of this pathway: Sulfur relay system - Francisella marina
KEGG pathway fmi04122
Class: Genetic Information Processing > Folding, sorting and degradation

Ubiquitin and ubiquitin-like proteins (Ubls) are signalling messengers that control many cellular functions, such as cell proliferation, apoptosis, and DNA repair. It is suggested that Ub-protein modification evolved from prokaryotic sulfurtransfer systems. Molybdenum cofactor (Moco) and thiamin are sulfur-containing cofactors whose biosynthesis includes a key sulfur transfer step that uses unique sulfur carrier proteins, MoaD and ThiS. Ubiquitin, MoaD, and ThiS are all structurally related proteins whose C-termini are activated through adenylation by homologous E1-like enzymes. s2T biosynthesis may share similar chemistry with Moco and thiamin synthesis. In Saccharomyces cerevisiae, Urm1 and Uba4 function as part of a ubl protein conjugation system, though they have sequence homology to bacterial sulfur-transfer enzymes and the ability to function in sulfur transfer.
